Organism: Eragrostis tef
Source: PlantRegMap (part 1 of 5)
Method: promoter scan with the factor's binding motif, no further support

Genes with the motif in their promoter (3952):
maker-scaffold6638-augustus-gene-1.22, maker-scaffold1832-augustus-gene-1.32, augustus_masked-scaffold3628-abinit-gene-1.3, maker-scaffold6558-augustus-gene-0.20, maker-scaffold14618-augustus-gene-0.23, maker-scaffold8415-snap-gene-0.16, maker-scaffold1642-augustus-gene-0.42, maker-scaffold867-snap-gene-1.32, maker-scaffold10080-augustus-gene-0.39, maker-scaffold1023-snap-gene-0.47, maker-scaffold3971-augustus-gene-0.69, maker-scaffold1325-augustus-gene-1.49, maker-scaffold2616-augustus-gene-0.19, maker-scaffold105-augustus-gene-4.51, maker-scaffold7338-augustus-gene-0.31, maker-scaffold226-snap-gene-1.47, maker-scaffold105-snap-gene-1.57, maker-scaffold4174-augustus-gene-1.32, maker-scaffold1456-snap-gene-0.19, snap_masked-scaffold3441-abinit-gene-0.19, augustus_masked-scaffold4124-abinit-gene-0.5, maker-scaffold4369-augustus-gene-0.27, maker-scaffold3215-snap-gene-0.35, snap_masked-scaffold7030-abinit-gene-0.19, maker-scaffold1357-snap-gene-0.20,
maker-scaffold8012-augustus-gene-1.37, maker-scaffold2840-augustus-gene-0.30, snap_masked-scaffold5878-abinit-gene-0.20, maker-scaffold684-augustus-gene-1.12, snap_masked-scaffold3491-abinit-gene-0.9, maker-scaffold15891-augustus-gene-0.10, maker-scaffold3506-augustus-gene-0.31, maker-scaffold6192-augustus-gene-1.32, maker-scaffold9216-snap-gene-0.28, maker-scaffold2113-augustus-gene-0.26, maker-scaffold919-snap-gene-0.27, maker-scaffold5113-snap-gene-0.22, maker-scaffold5913-augustus-gene-0.33, maker-scaffold8240-augustus-gene-0.20, maker-scaffold904-augustus-gene-0.33, maker-scaffold8478-augustus-gene-0.39, maker-scaffold6769-snap-gene-0.24, maker-scaffold110-augustus-gene-0.19, snap_masked-scaffold1533-abinit-gene-0.13, maker-scaffold4053-augustus-gene-0.35, maker-scaffold255-snap-gene-0.30, maker-scaffold5286-augustus-gene-0.50, maker-scaffold767-augustus-gene-0.30, maker-scaffold3737-snap-gene-1.14, snap_masked-scaffold2400-abinit-gene-1.27,
snap_masked-scaffold3306-abinit-gene-1.35, maker-scaffold5551-augustus-gene-0.35, maker-scaffold550-augustus-gene-0.22, snap_masked-scaffold7932-abinit-gene-0.17, maker-scaffold7545-snap-gene-0.44, maker-scaffold1906-augustus-gene-2.44, maker-scaffold7181-augustus-gene-0.22, maker-scaffold1919-augustus-gene-0.32, maker-scaffold1314-augustus-gene-4.46, maker-scaffold3506-augustus-gene-0.35, maker-scaffold1676-augustus-gene-1.34, snap_masked-scaffold7499-abinit-gene-0.25, snap_masked-scaffold9716-abinit-gene-0.8, maker-scaffold3795-augustus-gene-1.63, augustus_masked-scaffold9286-abinit-gene-0.4, maker-scaffold1326-augustus-gene-1.18, maker-scaffold973-snap-gene-3.40, augustus_masked-C8452131-abinit-gene-0.0, maker-scaffold5380-snap-gene-0.43, maker-scaffold2540-augustus-gene-0.38, maker-scaffold2871-augustus-gene-3.23, maker-scaffold3409-snap-gene-0.14, maker-scaffold722-snap-gene-2.34, maker-scaffold8891-augustus-gene-0.34, augustus_masked-C8468795-abinit-gene-0.0,
maker-scaffold2557-snap-gene-0.34, snap_masked-scaffold2229-abinit-gene-0.22, maker-scaffold5306-snap-gene-1.40, maker-scaffold2018-snap-gene-2.29, maker-scaffold512-snap-gene-1.55, maker-scaffold1770-snap-gene-1.45, maker-scaffold1471-snap-gene-0.25, maker-scaffold326-snap-gene-1.53, maker-scaffold4500-snap-gene-0.48, maker-scaffold3441-augustus-gene-0.38, maker-scaffold4193-snap-gene-0.4, maker-scaffold2383-snap-gene-0.35, maker-scaffold2540-augustus-gene-1.26, augustus_masked-scaffold3240-abinit-gene-0.0, augustus_masked-scaffold3223-abinit-gene-2.12, maker-scaffold11477-snap-gene-0.19, maker-scaffold3524-snap-gene-3.32, maker-scaffold2749-snap-gene-0.43, maker-scaffold5260-snap-gene-0.15, augustus_masked-scaffold166-abinit-gene-1.4, maker-scaffold2463-snap-gene-0.24, maker-scaffold10387-snap-gene-0.14, maker-scaffold21638-snap-gene-0.5, maker-scaffold4974-augustus-gene-1.8, maker-scaffold433-augustus-gene-2.61,
maker-scaffold5477-augustus-gene-0.40, maker-scaffold5783-augustus-gene-0.44, maker-scaffold4797-snap-gene-0.31, maker-scaffold4456-snap-gene-0.29, maker-scaffold4725-augustus-gene-0.21, maker-scaffold6671-augustus-gene-0.30, augustus_masked-scaffold5897-abinit-gene-0.7, snap_masked-scaffold79-abinit-gene-0.10, maker-scaffold637-augustus-gene-1.11, maker-scaffold7345-snap-gene-0.34, maker-scaffold635-augustus-gene-0.36, maker-scaffold3515-augustus-gene-0.24, maker-scaffold7549-augustus-gene-0.24, maker-scaffold4594-augustus-gene-0.30, maker-scaffold1996-augustus-gene-1.38, maker-scaffold10604-snap-gene-0.28, snap_masked-scaffold9912-abinit-gene-0.18, maker-scaffold3090-snap-gene-0.32, maker-scaffold738-snap-gene-1.50, snap_masked-scaffold16502-abinit-gene-0.0, maker-scaffold1699-snap-gene-0.12, snap_masked-scaffold7921-abinit-gene-0.13, augustus_masked-scaffold17804-abinit-gene-0.1, maker-scaffold3715-snap-gene-0.52, augustus_masked-scaffold7214-abinit-gene-0.3,
maker-scaffold1669-augustus-gene-0.21, maker-scaffold485-augustus-gene-1.12, maker-scaffold319-augustus-gene-1.24, maker-scaffold1931-snap-gene-1.44, maker-scaffold1798-snap-gene-0.55, augustus_masked-scaffold33-abinit-gene-0.3, maker-scaffold1935-augustus-gene-0.42, maker-scaffold926-augustus-gene-0.26, maker-scaffold3548-augustus-gene-1.53, maker-scaffold1407-augustus-gene-2.35, maker-scaffold5315-augustus-gene-1.25, snap_masked-scaffold389-abinit-gene-2.27, maker-scaffold389-snap-gene-2.53, augustus_masked-scaffold1523-abinit-gene-1.3, maker-scaffold5674-snap-gene-0.37, maker-scaffold10493-augustus-gene-0.10, maker-scaffold1199-snap-gene-1.29, snap_masked-scaffold6198-abinit-gene-1.10, maker-scaffold322-snap-gene-0.30, maker-scaffold3571-snap-gene-0.28, maker-scaffold202-snap-gene-1.38, maker-scaffold4740-augustus-gene-0.21, maker-scaffold4423-snap-gene-0.30, snap_masked-scaffold21-abinit-gene-3.37, maker-scaffold1334-snap-gene-0.50,
maker-scaffold377-augustus-gene-0.15, augustus_masked-scaffold1522-abinit-gene-0.7, snap_masked-scaffold4930-abinit-gene-0.34, maker-scaffold1364-snap-gene-0.38, maker-scaffold711-augustus-gene-1.16, maker-scaffold2244-augustus-gene-4.46, maker-scaffold459-augustus-gene-0.23, maker-scaffold610-snap-gene-2.61, maker-scaffold3560-snap-gene-0.52, maker-scaffold1224-augustus-gene-1.17, maker-scaffold5376-augustus-gene-1.21, snap_masked-scaffold1748-abinit-gene-0.3, maker-scaffold816-snap-gene-0.42, maker-scaffold2574-augustus-gene-0.10, snap_masked-scaffold10161-abinit-gene-0.26, maker-scaffold740-snap-gene-2.16, maker-scaffold404-augustus-gene-1.24, augustus_masked-scaffold2908-abinit-gene-0.0, maker-scaffold414-augustus-gene-0.30, maker-scaffold2528-snap-gene-1.51, maker-scaffold499-augustus-gene-0.23, maker-scaffold2739-augustus-gene-1.27, maker-scaffold620-snap-gene-0.25, maker-scaffold1882-snap-gene-0.40, snap_masked-scaffold7347-abinit-gene-1.21,
maker-scaffold1349-snap-gene-0.47, maker-scaffold1711-snap-gene-0.6, maker-scaffold5153-augustus-gene-0.41, maker-scaffold3141-augustus-gene-0.26, maker-scaffold2197-augustus-gene-1.43, maker-scaffold610-augustus-gene-1.43, maker-scaffold106-augustus-gene-0.25, snap_masked-scaffold2296-abinit-gene-0.16, snap_masked-scaffold9780-abinit-gene-0.12, augustus_masked-scaffold718-abinit-gene-1.1, maker-scaffold6671-augustus-gene-0.31, maker-scaffold3074-augustus-gene-0.36, snap_masked-scaffold2088-abinit-gene-1.6, maker-scaffold174-augustus-gene-1.24, maker-scaffold883-snap-gene-2.54, maker-scaffold1509-snap-gene-0.31, maker-scaffold1433-augustus-gene-3.28, maker-scaffold2799-snap-gene-0.27, maker-scaffold7573-augustus-gene-0.7, maker-scaffold5080-augustus-gene-0.28, snap_masked-scaffold2739-abinit-gene-0.14, maker-scaffold7202-snap-gene-0.35, maker-scaffold212-snap-gene-0.18, maker-scaffold3738-snap-gene-1.9, snap_masked-scaffold2199-abinit-gene-1.27,
maker-scaffold2363-augustus-gene-0.36, maker-scaffold5345-augustus-gene-1.30, snap_masked-scaffold5534-abinit-gene-0.12, maker-scaffold3267-snap-gene-1.29, maker-scaffold440-augustus-gene-1.19, augustus_masked-scaffold15594-abinit-gene-0.0, maker-scaffold1945-snap-gene-0.41, maker-scaffold1344-augustus-gene-1.49, snap_masked-scaffold2133-abinit-gene-1.17, maker-scaffold82-snap-gene-1.26, maker-scaffold3548-augustus-gene-1.47, augustus_masked-scaffold981-abinit-gene-2.4, maker-scaffold1902-snap-gene-1.65, maker-scaffold2640-augustus-gene-1.40, maker-scaffold8735-snap-gene-0.9, maker-scaffold7380-augustus-gene-0.14, maker-scaffold4640-augustus-gene-0.24, maker-scaffold6238-snap-gene-1.15, maker-scaffold988-snap-gene-0.44, maker-scaffold5041-augustus-gene-1.36, maker-scaffold2926-snap-gene-0.54, maker-scaffold4314-snap-gene-3.33, maker-scaffold526-augustus-gene-0.22, maker-scaffold3654-augustus-gene-1.28, maker-scaffold9223-snap-gene-0.25,
maker-scaffold578-snap-gene-1.35, maker-scaffold12089-snap-gene-0.35, maker-scaffold281-augustus-gene-1.14, maker-scaffold3565-snap-gene-0.51, snap_masked-scaffold3674-abinit-gene-1.9, maker-scaffold106-snap-gene-1.39, maker-scaffold442-snap-gene-0.53, maker-scaffold7838-augustus-gene-1.19, maker-scaffold16741-snap-gene-0.6, snap_masked-scaffold2155-abinit-gene-2.12, maker-scaffold5315-augustus-gene-1.24, maker-scaffold4892-snap-gene-1.34, maker-scaffold2532-augustus-gene-0.28, snap_masked-scaffold2172-abinit-gene-0.11, snap_masked-scaffold499-abinit-gene-0.21, maker-scaffold867-augustus-gene-2.21, maker-scaffold163-snap-gene-0.13, snap_masked-scaffold4451-abinit-gene-1.13, maker-scaffold1894-snap-gene-0.43, maker-scaffold18226-augustus-gene-0.6, maker-scaffold1783-augustus-gene-0.18, maker-scaffold2098-snap-gene-0.35, maker-scaffold6039-snap-gene-0.35, maker-scaffold1510-snap-gene-1.46, maker-scaffold3266-augustus-gene-0.31,
snap_masked-scaffold8136-abinit-gene-0.8, maker-scaffold2893-snap-gene-1.38, maker-scaffold4451-snap-gene-2.70, augustus_masked-scaffold1905-abinit-gene-0.15, maker-scaffold2097-snap-gene-0.29, maker-scaffold5804-augustus-gene-1.39, maker-scaffold217-snap-gene-2.52, maker-scaffold3236-snap-gene-0.16, maker-scaffold1504-augustus-gene-0.27, maker-scaffold1022-snap-gene-1.48, maker-scaffold1345-augustus-gene-0.41, maker-scaffold2694-augustus-gene-0.27, maker-scaffold632-snap-gene-0.59, maker-scaffold1559-augustus-gene-0.20, maker-scaffold2085-snap-gene-0.28, maker-scaffold150-augustus-gene-0.26, maker-scaffold22-augustus-gene-1.18, maker-scaffold6799-augustus-gene-0.23, maker-scaffold4369-augustus-gene-1.21, augustus_masked-scaffold8012-abinit-gene-0.0, augustus_masked-scaffold326-abinit-gene-0.8, maker-scaffold3605-snap-gene-0.23, maker-scaffold5502-augustus-gene-0.20, maker-scaffold2113-snap-gene-0.41, maker-scaffold9418-snap-gene-0.40,
maker-scaffold2264-snap-gene-0.55, snap_masked-scaffold8213-abinit-gene-0.17, maker-scaffold4973-snap-gene-0.18, maker-scaffold3605-augustus-gene-0.22, maker-scaffold5617-snap-gene-0.57, snap_masked-scaffold21-abinit-gene-2.15, maker-scaffold1508-augustus-gene-0.25, maker-scaffold1300-snap-gene-2.44, maker-scaffold4852-augustus-gene-0.19, maker-scaffold2790-augustus-gene-0.37, augustus_masked-scaffold10511-abinit-gene-0.0, maker-scaffold6558-snap-gene-0.26, snap_masked-scaffold562-abinit-gene-3.7, maker-scaffold2435-augustus-gene-1.28, maker-scaffold5977-augustus-gene-0.24, maker-scaffold12566-snap-gene-0.21, maker-scaffold2452-snap-gene-2.37, maker-scaffold253-augustus-gene-1.34, maker-scaffold9543-snap-gene-0.40, maker-scaffold2049-snap-gene-0.25, maker-scaffold10266-augustus-gene-0.12, maker-scaffold29-augustus-gene-0.28, maker-scaffold3522-snap-gene-2.30, maker-scaffold2113-augustus-gene-1.20, maker-scaffold9016-snap-gene-0.30,
maker-scaffold7505-augustus-gene-0.35, maker-scaffold9423-augustus-gene-0.52, maker-scaffold2164-snap-gene-0.23, maker-scaffold4190-snap-gene-0.34, maker-scaffold15414-snap-gene-0.10, maker-scaffold1639-snap-gene-0.24, augustus_masked-scaffold2858-abinit-gene-0.2, maker-scaffold5798-snap-gene-0.6, maker-scaffold13016-augustus-gene-0.16, maker-scaffold5424-augustus-gene-0.4, maker-scaffold6642-augustus-gene-0.29, maker-scaffold3397-snap-gene-0.32, maker-scaffold5814-snap-gene-1.17, maker-scaffold3538-snap-gene-0.37, maker-scaffold1710-snap-gene-1.45, augustus_masked-scaffold1016-abinit-gene-0.6, maker-scaffold4812-augustus-gene-0.32, maker-scaffold3247-augustus-gene-1.45, maker-scaffold11664-augustus-gene-0.8, maker-scaffold8018-augustus-gene-0.29, maker-scaffold8095-snap-gene-0.45, maker-scaffold1496-augustus-gene-0.14, maker-scaffold1231-augustus-gene-0.29, maker-scaffold9831-snap-gene-0.22, snap_masked-scaffold3110-abinit-gene-0.14,
snap_masked-scaffold21-abinit-gene-3.39, maker-scaffold4197-snap-gene-0.15, maker-scaffold7073-snap-gene-1.19, maker-scaffold1336-augustus-gene-1.13, maker-scaffold1281-snap-gene-2.44, snap_masked-scaffold2552-abinit-gene-0.19, maker-scaffold5888-snap-gene-0.24, maker-scaffold2533-augustus-gene-1.33, maker-scaffold202-snap-gene-0.34, maker-scaffold4696-snap-gene-1.42, maker-scaffold1490-snap-gene-3.40, maker-scaffold3757-snap-gene-0.15, snap_masked-scaffold8420-abinit-gene-0.20, maker-scaffold255-snap-gene-0.27, maker-scaffold3113-augustus-gene-0.20, maker-scaffold2400-snap-gene-1.51, maker-scaffold1083-snap-gene-1.48, maker-scaffold2283-augustus-gene-0.28, maker-scaffold13964-snap-gene-0.18, augustus_masked-scaffold8110-abinit-gene-0.1, maker-scaffold17007-augustus-gene-0.28, maker-scaffold6201-augustus-gene-1.15, maker-scaffold5494-augustus-gene-0.29, maker-scaffold4273-augustus-gene-0.19, augustus_masked-scaffold5804-abinit-gene-0.12,
maker-scaffold3139-augustus-gene-0.9, maker-scaffold699-augustus-gene-1.39, maker-scaffold8213-augustus-gene-0.34, snap_masked-scaffold489-abinit-gene-1.46, maker-scaffold5783-snap-gene-0.52, augustus_masked-scaffold12-abinit-gene-0.1, augustus_masked-scaffold1349-abinit-gene-0.5, maker-scaffold5985-snap-gene-0.37, augustus_masked-scaffold1153-abinit-gene-1.0, maker-scaffold368-augustus-gene-1.33, maker-scaffold2244-augustus-gene-2.31, maker-scaffold146-snap-gene-0.42, snap_masked-scaffold1170-abinit-gene-2.28, maker-scaffold1197-snap-gene-1.53, maker-scaffold15743-snap-gene-0.17, maker-scaffold3007-augustus-gene-0.23, maker-scaffold972-augustus-gene-0.31, maker-scaffold1260-snap-gene-1.27, maker-scaffold11069-augustus-gene-0.23, maker-scaffold2585-augustus-gene-0.33, maker-scaffold2340-snap-gene-1.38, maker-scaffold1811-augustus-gene-0.28, augustus_masked-scaffold6057-abinit-gene-1.0, maker-scaffold10839-augustus-gene-0.24, maker-scaffold10391-augustus-gene-0.15,
maker-scaffold3117-snap-gene-0.38, maker-scaffold6081-snap-gene-0.26, maker-scaffold8349-augustus-gene-0.19, maker-scaffold9972-augustus-gene-0.44, maker-scaffold3058-augustus-gene-0.20, maker-scaffold6702-snap-gene-0.19, maker-scaffold19279-augustus-gene-0.11, maker-scaffold1256-augustus-gene-1.46, maker-scaffold3115-snap-gene-0.22, maker-scaffold5644-snap-gene-0.40, maker-scaffold1007-snap-gene-1.53, maker-scaffold3258-augustus-gene-0.36, maker-scaffold2093-snap-gene-1.23, maker-scaffold2515-augustus-gene-0.4, maker-scaffold3288-snap-gene-0.44, maker-scaffold4836-augustus-gene-1.15, snap_masked-scaffold553-abinit-gene-1.18, maker-scaffold1823-snap-gene-0.35, maker-scaffold1536-augustus-gene-1.41, maker-scaffold94-augustus-gene-0.43, maker-scaffold38-augustus-gene-0.25, snap_masked-scaffold1051-abinit-gene-0.29, maker-scaffold2418-augustus-gene-1.32, snap_masked-scaffold1245-abinit-gene-0.12, maker-scaffold5315-augustus-gene-2.12,
maker-scaffold5347-augustus-gene-1.19, maker-scaffold6018-augustus-gene-0.27, maker-scaffold991-snap-gene-0.27, maker-scaffold1684-snap-gene-0.10, augustus_masked-C8457417-abinit-gene-0.0, augustus_masked-scaffold2466-abinit-gene-0.3, snap_masked-scaffold16561-abinit-gene-0.3, maker-scaffold302-snap-gene-1.27, maker-scaffold2718-augustus-gene-0.34, snap_masked-scaffold2644-abinit-gene-0.12, maker-scaffold5946-snap-gene-0.22, maker-scaffold848-augustus-gene-0.32, maker-scaffold2268-augustus-gene-0.8, snap_masked-scaffold7493-abinit-gene-0.6, maker-scaffold1462-augustus-gene-1.10, maker-scaffold2155-snap-gene-2.32, maker-scaffold3861-snap-gene-0.25, maker-scaffold1669-augustus-gene-2.30, maker-scaffold3123-augustus-gene-1.31, maker-scaffold7689-augustus-gene-0.53, maker-scaffold1309-augustus-gene-1.30, snap_masked-scaffold4795-abinit-gene-1.15, maker-scaffold10387-augustus-gene-0.13, maker-scaffold7931-snap-gene-2.18, maker-scaffold2838-snap-gene-1.20,
augustus_masked-scaffold3852-abinit-gene-1.1, maker-scaffold2552-augustus-gene-0.36, maker-scaffold3541-augustus-gene-0.42, maker-scaffold2802-snap-gene-0.28, maker-scaffold3285-augustus-gene-1.25, maker-scaffold6857-snap-gene-0.35, maker-scaffold1327-snap-gene-0.29, maker-scaffold491-augustus-gene-0.25, maker-scaffold3601-snap-gene-0.35, maker-scaffold371-augustus-gene-1.42, maker-scaffold219-augustus-gene-1.35, augustus_masked-scaffold3287-abinit-gene-0.0, maker-scaffold3724-augustus-gene-2.7, maker-scaffold4505-snap-gene-0.31, maker-scaffold1127-snap-gene-0.41, maker-scaffold6857-augustus-gene-0.27, snap_masked-scaffold3223-abinit-gene-1.40, maker-scaffold3578-augustus-gene-3.27, snap_masked-scaffold5674-abinit-gene-1.24, maker-scaffold4874-augustus-gene-0.32, maker-scaffold1770-snap-gene-2.27, maker-scaffold7765-augustus-gene-0.35, maker-scaffold7689-augustus-gene-0.45, maker-scaffold6042-augustus-gene-0.31, maker-scaffold13152-snap-gene-0.19,
maker-scaffold11516-snap-gene-0.16, snap_masked-scaffold9837-abinit-gene-0.12, maker-scaffold2878-snap-gene-1.37, maker-scaffold1582-augustus-gene-0.13, maker-scaffold3062-augustus-gene-0.25, maker-scaffold2557-snap-gene-0.33, augustus_masked-scaffold1467-abinit-gene-0.1, maker-scaffold3907-snap-gene-0.33, maker-scaffold5792-augustus-gene-0.29, maker-scaffold3040-augustus-gene-0.36, maker-scaffold6201-augustus-gene-0.19, maker-scaffold6855-snap-gene-0.16, maker-scaffold1978-snap-gene-0.14, maker-scaffold3591-augustus-gene-0.32, maker-scaffold2460-augustus-gene-0.28, maker-scaffold6267-snap-gene-0.15, maker-scaffold2549-augustus-gene-0.29, maker-scaffold7388-augustus-gene-1.33, maker-scaffold654-augustus-gene-0.32, maker-scaffold150-augustus-gene-0.27, maker-scaffold4658-snap-gene-0.18, maker-scaffold4659-snap-gene-1.13, maker-scaffold1247-snap-gene-0.17, maker-scaffold3210-augustus-gene-1.32, maker-scaffold9926-augustus-gene-0.46,
maker-scaffold2711-augustus-gene-1.22, maker-scaffold4603-snap-gene-0.37, snap_masked-scaffold5246-abinit-gene-0.15, maker-scaffold8487-snap-gene-0.7, maker-scaffold36-snap-gene-0.40, maker-scaffold5350-augustus-gene-0.48, augustus_masked-scaffold4904-abinit-gene-1.1, maker-scaffold1617-augustus-gene-0.36, maker-scaffold3266-augustus-gene-1.28, snap_masked-scaffold2910-abinit-gene-1.31, maker-scaffold6192-augustus-gene-2.26, maker-scaffold6256-augustus-gene-0.43, maker-scaffold931-augustus-gene-0.27, maker-scaffold4918-snap-gene-0.32, maker-scaffold2397-augustus-gene-1.37, snap_masked-scaffold1449-abinit-gene-0.4, maker-scaffold354-snap-gene-0.42, snap_masked-scaffold3648-abinit-gene-1.21, maker-scaffold5029-augustus-gene-0.21, maker-scaffold2868-augustus-gene-2.21, maker-scaffold6072-snap-gene-1.52, maker-scaffold8257-snap-gene-0.19, maker-scaffold4300-snap-gene-0.23, maker-scaffold2871-augustus-gene-1.47, maker-scaffold10268-snap-gene-0.39,
maker-scaffold1643-augustus-gene-0.25, maker-scaffold5804-snap-gene-0.61, maker-scaffold217-snap-gene-1.56, maker-scaffold4113-augustus-gene-1.34, maker-scaffold1131-snap-gene-0.29, snap_masked-scaffold2421-abinit-gene-1.12, maker-scaffold5201-augustus-gene-0.18, maker-scaffold10977-augustus-gene-0.28, augustus_masked-scaffold6158-abinit-gene-0.8, maker-scaffold2209-augustus-gene-1.51, maker-scaffold4453-augustus-gene-1.13, maker-scaffold2344-augustus-gene-0.21, maker-scaffold1004-snap-gene-0.45, maker-scaffold105-snap-gene-6.37, maker-scaffold766-snap-gene-0.50, maker-scaffold388-snap-gene-1.30, snap_masked-scaffold1996-abinit-gene-0.24, maker-scaffold1542-snap-gene-0.28, snap_masked-scaffold169-abinit-gene-0.17, maker-scaffold414-augustus-gene-0.29, augustus_masked-scaffold17-abinit-gene-1.9, augustus_masked-scaffold5714-abinit-gene-1.2, maker-scaffold984-snap-gene-1.45, maker-scaffold6908-snap-gene-0.10, snap_masked-scaffold5148-abinit-gene-0.10,
maker-scaffold190-augustus-gene-2.33, augustus_masked-scaffold754-abinit-gene-0.10, maker-scaffold10347-snap-gene-1.29, maker-scaffold12490-augustus-gene-0.31, maker-scaffold4106-snap-gene-2.37, maker-scaffold6412-snap-gene-0.25, maker-scaffold1113-snap-gene-0.32, maker-scaffold593-snap-gene-0.25, maker-scaffold7922-snap-gene-0.45, maker-scaffold2913-augustus-gene-5.13, maker-scaffold1421-augustus-gene-0.28, augustus_masked-scaffold1899-abinit-gene-0.2, augustus_masked-scaffold774-abinit-gene-0.15, maker-scaffold2400-augustus-gene-0.37, maker-scaffold7695-snap-gene-0.21, maker-scaffold474-augustus-gene-0.35, maker-scaffold433-augustus-gene-2.57, maker-scaffold1116-augustus-gene-0.42, maker-scaffold2063-snap-gene-1.35, maker-scaffold2910-augustus-gene-1.42, snap_masked-scaffold8018-abinit-gene-0.26, maker-scaffold5667-snap-gene-0.38, maker-scaffold1510-augustus-gene-0.34, maker-scaffold111-augustus-gene-0.26, maker-scaffold3785-augustus-gene-0.39,
maker-scaffold8798-snap-gene-0.21, maker-scaffold2675-augustus-gene-0.29, maker-scaffold10002-augustus-gene-0.44, maker-scaffold6023-snap-gene-1.38, maker-scaffold8991-augustus-gene-0.29, maker-scaffold5499-augustus-gene-0.30, maker-scaffold5502-snap-gene-0.21, maker-scaffold20465-augustus-gene-0.8, maker-scaffold2360-snap-gene-2.55, snap_masked-scaffold552-abinit-gene-1.14, maker-scaffold3590-augustus-gene-1.27, maker-scaffold6476-augustus-gene-0.34, maker-scaffold2697-augustus-gene-1.41, snap_masked-scaffold3670-abinit-gene-0.19, maker-scaffold646-augustus-gene-0.19, maker-scaffold3647-augustus-gene-0.28, maker-scaffold146-augustus-gene-0.31, maker-scaffold5804-snap-gene-0.53, maker-scaffold6439-augustus-gene-1.51, maker-scaffold4589-snap-gene-0.41, maker-scaffold6523-snap-gene-0.44, snap_masked-scaffold2778-abinit-gene-0.16, maker-scaffold4484-snap-gene-0.38, maker-scaffold2006-snap-gene-0.23, maker-scaffold2730-augustus-gene-0.29,
maker-scaffold5782-snap-gene-0.21, maker-scaffold29-snap-gene-0.34, maker-scaffold2897-snap-gene-0.31, snap_masked-scaffold172-abinit-gene-1.6, maker-scaffold1490-augustus-gene-1.42, maker-scaffold633-snap-gene-2.25, maker-scaffold4414-augustus-gene-0.39, maker-scaffold5388-snap-gene-0.46, maker-scaffold2400-augustus-gene-0.32, snap_masked-scaffold5350-abinit-gene-0.35, maker-scaffold2585-snap-gene-0.37, maker-scaffold635-snap-gene-0.43, maker-scaffold2674-augustus-gene-0.9, snap_masked-scaffold2910-abinit-gene-3.16, maker-scaffold271-augustus-gene-4.19, snap_masked-scaffold4682-abinit-gene-0.16, augustus_masked-scaffold18415-abinit-gene-0.0, snap_masked-scaffold4599-abinit-gene-0.12, augustus_masked-scaffold5603-abinit-gene-0.0, maker-scaffold4230-augustus-gene-0.24, snap_masked-scaffold17729-abinit-gene-0.9, maker-scaffold9786-augustus-gene-0.34, maker-scaffold2790-augustus-gene-1.33, maker-scaffold1073-augustus-gene-0.35, maker-scaffold7284-augustus-gene-0.28,
maker-scaffold12271-augustus-gene-0.14, maker-scaffold6774-augustus-gene-0.28, maker-scaffold5730-snap-gene-1.34, snap_masked-scaffold7047-abinit-gene-0.11, maker-scaffold4005-snap-gene-0.34, maker-scaffold2832-augustus-gene-0.31, maker-scaffold4764-snap-gene-0.3, maker-scaffold4802-augustus-gene-1.22, maker-scaffold2117-snap-gene-0.30, maker-scaffold1605-augustus-gene-0.29, maker-scaffold4382-augustus-gene-0.29, maker-scaffold5926-augustus-gene-0.39, snap_masked-scaffold6363-abinit-gene-1.21, snap_masked-scaffold181-abinit-gene-3.24, maker-scaffold10575-snap-gene-0.10, maker-scaffold4860-snap-gene-0.35, maker-scaffold2572-snap-gene-0.35, maker-scaffold2490-snap-gene-0.36, maker-scaffold105-snap-gene-3.51, augustus_masked-scaffold2670-abinit-gene-0.3, maker-scaffold1007-snap-gene-1.58, maker-scaffold5339-snap-gene-0.39, maker-scaffold762-augustus-gene-1.35, maker-scaffold6383-snap-gene-0.37, maker-scaffold2616-snap-gene-3.32,
maker-scaffold1155-augustus-gene-1.32, maker-scaffold5345-augustus-gene-0.31, maker-scaffold3338-augustus-gene-1.23, snap_masked-scaffold4129-abinit-gene-1.18, maker-scaffold1767-snap-gene-0.31, maker-scaffold3291-snap-gene-0.37, maker-scaffold4814-snap-gene-1.23, maker-scaffold3524-augustus-gene-3.27, maker-scaffold4373-snap-gene-0.27, maker-scaffold5871-snap-gene-0.47, maker-scaffold16025-augustus-gene-0.25, augustus_masked-scaffold398-abinit-gene-1.7, maker-scaffold11899-snap-gene-0.33, maker-scaffold4371-augustus-gene-0.28, maker-scaffold3578-snap-gene-0.41, maker-scaffold6976-augustus-gene-0.11, snap_masked-scaffold780-abinit-gene-0.21, maker-scaffold903-augustus-gene-0.17, maker-scaffold4849-augustus-gene-0.28, maker-scaffold1083-augustus-gene-2.28, snap_masked-scaffold1152-abinit-gene-2.24, maker-scaffold1798-snap-gene-0.53, maker-scaffold5911-snap-gene-0.28, maker-scaffold2320-augustus-gene-0.43, maker-scaffold3548-snap-gene-0.49,
augustus_masked-scaffold2638-abinit-gene-1.6, snap_masked-scaffold3223-abinit-gene-0.24, maker-scaffold6950-snap-gene-1.47, maker-scaffold5218-snap-gene-0.32, maker-scaffold1974-augustus-gene-0.10, maker-scaffold2264-augustus-gene-0.37, snap_masked-scaffold1118-abinit-gene-2.20, maker-scaffold90-augustus-gene-0.41, maker-scaffold3283-snap-gene-0.54, snap_masked-scaffold610-abinit-gene-0.33, maker-scaffold598-snap-gene-0.41, maker-scaffold9162-augustus-gene-0.46, maker-scaffold2046-snap-gene-1.63, maker-scaffold12652-augustus-gene-0.14, maker-scaffold616-snap-gene-2.61, maker-scaffold1886-augustus-gene-0.32, maker-scaffold3179-snap-gene-1.14, maker-scaffold1966-snap-gene-0.29, maker-scaffold1405-augustus-gene-0.23, snap_masked-scaffold5777-abinit-gene-0.6, snap_masked-scaffold1911-abinit-gene-0.14, maker-scaffold10895-snap-gene-0.11, maker-scaffold2381-augustus-gene-1.25, maker-scaffold7640-augustus-gene-0.16, maker-scaffold937-snap-gene-0.51,
maker-scaffold3134-snap-gene-0.33, maker-scaffold1280-snap-gene-1.42, maker-scaffold713-augustus-gene-0.33, maker-C8371169-snap-gene-0.1, maker-scaffold3296-snap-gene-0.10, augustus_masked-scaffold3853-abinit-gene-1.8, maker-scaffold5841-augustus-gene-1.44, maker-scaffold3047-snap-gene-1.16, maker-scaffold2097-augustus-gene-0.20, snap_masked-scaffold239-abinit-gene-0.17, maker-scaffold4269-augustus-gene-0.27, maker-scaffold5550-snap-gene-1.43, maker-scaffold12045-augustus-gene-0.13, snap_masked-scaffold5634-abinit-gene-0.26, maker-scaffold9839-augustus-gene-0.27, maker-scaffold7933-snap-gene-0.54, maker-scaffold2028-snap-gene-0.32, augustus_masked-scaffold914-abinit-gene-1.2, maker-scaffold2755-augustus-gene-0.18, maker-scaffold914-snap-gene-1.47, maker-scaffold2466-snap-gene-1.50, maker-scaffold698-snap-gene-0.61, maker-scaffold7924-augustus-gene-0.38, maker-scaffold632-augustus-gene-0.41, maker-scaffold6943-augustus-gene-0.26,
maker-scaffold4297-augustus-gene-0.32, maker-scaffold7957-snap-gene-0.30, maker-scaffold884-snap-gene-0.46, maker-scaffold5038-augustus-gene-0.23, augustus_masked-scaffold409-abinit-gene-1.3, snap_masked-scaffold2868-abinit-gene-2.15, maker-scaffold23-augustus-gene-1.41, maker-scaffold2910-augustus-gene-1.47, maker-scaffold1882-snap-gene-0.47, maker-scaffold1327-snap-gene-4.53, maker-scaffold2913-augustus-gene-4.35, maker-scaffold9472-augustus-gene-0.32, maker-scaffold1701-snap-gene-0.29, maker-scaffold2025-augustus-gene-2.29, maker-scaffold20465-snap-gene-0.9, maker-scaffold864-augustus-gene-0.37, snap_masked-scaffold3538-abinit-gene-0.14, maker-scaffold2208-snap-gene-0.5, snap_masked-scaffold7314-abinit-gene-0.16, augustus_masked-scaffold6671-abinit-gene-2.4, maker-scaffold13666-snap-gene-0.51, maker-scaffold3861-augustus-gene-0.22, augustus_masked-scaffold337-abinit-gene-0.2, maker-scaffold983-augustus-gene-0.33, augustus_masked-scaffold404-abinit-gene-5.13,
maker-scaffold1769-snap-gene-1.23, maker-scaffold2885-augustus-gene-0.20, maker-scaffold418-augustus-gene-0.10, maker-scaffold4603-augustus-gene-0.28, augustus_masked-scaffold2500-abinit-gene-1.15, snap_masked-scaffold5547-abinit-gene-0.36, maker-scaffold2655-augustus-gene-0.33, maker-scaffold5362-snap-gene-0.36, snap_masked-scaffold372-abinit-gene-2.30, maker-scaffold5242-snap-gene-0.29, maker-scaffold8262-augustus-gene-0.33, maker-scaffold4222-augustus-gene-0.43, maker-scaffold5740-snap-gene-0.18, augustus_masked-scaffold2244-abinit-gene-4.0, maker-scaffold1145-augustus-gene-1.30, augustus_masked-scaffold12170-abinit-gene-0.1, maker-scaffold3901-augustus-gene-2.18, augustus_masked-scaffold4037-abinit-gene-3.8, maker-scaffold19442-augustus-gene-0.10, maker-scaffold6270-augustus-gene-0.26, maker-scaffold399-augustus-gene-1.24, maker-scaffold7401-augustus-gene-0.36, maker-scaffold7299-augustus-gene-0.27, snap_masked-scaffold2150-abinit-gene-0.20, maker-scaffold1639-snap-gene-1.23,
maker-scaffold502-snap-gene-0.39, maker-scaffold4893-augustus-gene-0.27, maker-scaffold944-augustus-gene-1.36, maker-scaffold9774-snap-gene-0.21, augustus_masked-scaffold7126-abinit-gene-0.15, snap_masked-scaffold3196-abinit-gene-0.17, augustus_masked-scaffold5368-abinit-gene-0.3, maker-scaffold5445-snap-gene-0.42, maker-scaffold3283-augustus-gene-0.47, maker-scaffold433-snap-gene-0.34, maker-scaffold5237-augustus-gene-0.21, maker-scaffold1232-snap-gene-0.30, maker-scaffold5079-augustus-gene-0.26, snap_masked-scaffold23-abinit-gene-1.21, snap_masked-scaffold3722-abinit-gene-0.26, maker-scaffold11-augustus-gene-2.15, maker-scaffold610-snap-gene-3.55, maker-scaffold2440-snap-gene-0.7, maker-scaffold1691-augustus-gene-0.34, maker-scaffold2369-snap-gene-0.48, maker-scaffold2087-augustus-gene-0.8, maker-scaffold3153-augustus-gene-1.35, maker-scaffold2676-snap-gene-1.26, maker-scaffold82-snap-gene-1.25, maker-scaffold8282-snap-gene-1.28,
maker-scaffold1824-snap-gene-0.53, maker-scaffold6491-snap-gene-0.28, snap_masked-scaffold12369-abinit-gene-0.10, maker-scaffold15942-augustus-gene-0.19, maker-scaffold610-snap-gene-3.56, maker-scaffold1851-snap-gene-0.48, maker-scaffold9006-augustus-gene-0.23, maker-scaffold1089-snap-gene-0.25, maker-scaffold90-snap-gene-0.48, maker-scaffold2023-augustus-gene-0.33, augustus_masked-scaffold106-abinit-gene-1.0, maker-scaffold4431-augustus-gene-1.39, augustus_masked-scaffold1355-abinit-gene-0.0, maker-scaffold973-augustus-gene-3.36, maker-scaffold5669-augustus-gene-0.27, maker-scaffold3591-augustus-gene-0.33, maker-scaffold7888-snap-gene-0.15, maker-scaffold2636-snap-gene-1.34, snap_masked-scaffold7009-abinit-gene-1.31, maker-scaffold2050-augustus-gene-0.50, maker-scaffold15-augustus-gene-0.38, snap_masked-scaffold2326-abinit-gene-1.40, maker-scaffold750-snap-gene-2.19, maker-scaffold4987-augustus-gene-1.27, snap_masked-scaffold6019-abinit-gene-0.5

Regulon: maker-scaffold1109-augustus-gene-0.28 targets
